ABC transporters - Streptomyces cyaneofuscatus
KEGG pathway scye02010
Organism: Streptomyces cyaneofuscatus (Prokaryotes > Bacteria > Actinomycetota > Streptomyces)
Genes are placed on KEGG's reference pathway by orthology. The organism may not use every step.
Class: Environmental Information Processing > Membrane transport

Interactions and regulation (reference wiring, genes placed by orthology):
  Orthophosphate is linked to the complex of pstB + pstA + pstC + pstS/R2B67_19335 [pstS] (relation type not given).
  Teichoic acid is linked to the complex of R2B67_03340 [tagH]/R2B67_22810 [tagH] + R2B67_03345 [tagG]/R2B67_22815 [tagG] (relation type not given).
  Taurine is linked to the complex of R2B67_14055 [tauB] + R2B67_14065 [tauC] + R2B67_14060 [tauA] (relation type not given).
  Alkanesulfonate is linked to the complex of R2B67_03560 [ssuB] group (R2B67_03560 [ssuB], R2B67_05280 [ssuB], R2B67_05580 [ssuB], R2B67_32560 [ssuB]) + R2B67_03565 [ssuC] group (R2B67_03565 [ssuC], R2B67_05285 [ssuC], R2B67_05585 [ssuC], R2B67_32565 [ssuC]) + R2B67_03555 [ssuA] group (R2B67_03555 [ssuA], R2B67_03570 [ssuA], R2B67_05290 [ssuA], R2B67_05575 [ssuA], R2B67_32555 [ssuA]) (relation type not given).
  Hemine is linked to the complex of R2B67_05025 [hrtA] + R2B67_05030 [hrtB] (relation type not given).
  Oleandomycin is linked to the complex of R2B67_27210 [oleC4] + R2B67_27205 [oleC5] (relation type not given).
  Spermidine/Putrescine is linked to the complex of R2B67_07985 [potA] + R2B67_07980 [potB] + R2B67_07975 [potC] + R2B67_07990 [potD]/R2B67_08030 [potD] (relation type not given).
  Thiamine is linked to the complex of R2B67_08085 [thiQ] + R2B67_08090 [thiP] + R2B67_08095 [thiB] (relation type not given).
  Molybdate is linked to the complex of R2B67_18790 [modC] + modA (relation type not given).
  L-Glutamate is linked to the complex of R2B67_04890 [gluA]/R2B67_07460 [gluA] + R2B67_04875 [gluD]/R2B67_07475 [gluD] + R2B67_04880 [gluC]/R2B67_07470 [gluC] + R2B67_04885 [gluB]/R2B67_06505 [gluB]/R2B67_07465 [gluB] (relation type not given).
  2-Aminoethylphosphonate is linked to the complex of R2B67_23655 [phnV] + R2B67_23645 [phnT] + R2B67_23660 [phnS] + R2B67_23650 [phnU] (relation type not given).
  Maltose/Maltodextrin is linked to ugpC/R2B67_30075 [msmX] (relation type not given).
  Betaine/Choline/L-Proline is linked to the complex of R2B67_03930 [proV]/R2B67_30605 [proV] + R2B67_30610 [proW]/R2B67_03925 [proW] + R2B67_03920 [proX] (relation type not given).
  Betaine/Choline/L-Proline is linked to the complex of R2B67_01495 [opuA] group (R2B67_01495 [opuA], R2B67_02970 [opuA], R2B67_20255 [opuA], R2B67_23150 [opuA]) + R2B67_01520 [opuBD] group (R2B67_01520 [opuBD], R2B67_01525 [opuBD], R2B67_02960 [opuBD], R2B67_02965 [opuBD], R2B67_20260 [opuBD], R2B67_20265 [opuBD], R2B67_23145 [opuBD], R2B67_23155 [opuBD]) + R2B67_01515 [opuC] group (R2B67_01515 [opuC], R2B67_02955 [opuC], R2B67_20270 [opuC], R2B67_23140 [opuC]) (relation type not given).
  Galactose oligosaccharide/Cyclomaltodextrin/Maltodextrin is linked to the complex of ugpC/R2B67_30075 [msmX] + R2B67_27390 [ganQ] + R2B67_27385 [ganP] + R2B67_27380 [cycB] (relation type not given).
  L-Valine/L-Leucine/L-Isoleucine is linked to the complex of R2B67_04575 [livF]/R2B67_28590 [livF] + R2B67_04570 [livG]/R2B67_28595 [livG] + R2B67_04560 [livM]/R2B67_28600 [livM] + R2B67_04565 [livH]/R2B67_28605 [livH] + R2B67_14465 [livK]/R2B67_28610 [livK] (relation type not given).
  Melibiose/Raffinose/Isomaltotriose is linked to ugpC/R2B67_30075 [msmX] (relation type not given).
  Mannitol/D-Sorbitol is linked to the complex of ugpC/R2B67_30075 [msmX] + R2B67_34640 [smoG] + R2B67_34635 [smoF] + R2B67_34630 [smoE] (relation type not given).
  D-Methionine is linked to the complex of R2B67_30885 [metN] + R2B67_30890 [metI] + R2B67_30895 [metQ] (relation type not given).
  Urea is linked to the complex of urtE + urtD + urtC + urtB + urtA/R2B67_30115 [urtA] (relation type not given).
  Sucrose/Maltose/alpha,alpha-Trehalose is linked to the complex of R2B67_22880 [aglE] + ugpC/R2B67_30075 [msmX] + R2B67_22870 [aglG] + R2B67_22875 [aglF] (relation type not given).
  Oligopeptide is linked to the complex of R2B67_11105 [oppF] + R2B67_11110 [oppD] + R2B67_11115 [oppC] + R2B67_11120 [oppB] + R2B67_11125 [oppA] (relation type not given).
  N-Acetyl-D-glucosamine is linked to the complex of R2B67_06160 [ngcG] + R2B67_06165 [ngcF] + ngcE (relation type not given).
  Cellobiose is linked to the complex of ugpC/R2B67_30075 [msmX] + R2B67_15550 [cebG]/R2B67_23870 [cebG] + R2B67_15545 [cebF]/R2B67_23865 [cebF] + R2B67_15540 [cebE]/R2B67_23860 [cebE] (relation type not given).
  alpha-1,5-L-Arabinobiose/alpha-1,5-L-Arabinotriose/alpha-1,5-L-Arabinotetraose is linked to ugpC/R2B67_30075 [msmX] (relation type not given).
  Chitobiose is linked to the complex of R2B67_05165 [dasC]/R2B67_10375 [dasC]/R2B67_23045 [dasC] + R2B67_05160 [dasB]/R2B67_10380 [dasB]/R2B67_23040 [dasB] + R2B67_02205 [dasA] group (R2B67_02205 [dasA], R2B67_05155 [dasA], R2B67_10385 [dasA], R2B67_23035 [dasA]) + ugpC/R2B67_30075 [msmX] (relation type not given).
  Phospholipid is linked to the complex of R2B67_03715 [mlaF] + R2B67_03705 [mlaE]/R2B67_03710 [mlaE] + R2B67_03675 [mlaD] group (R2B67_03675 [mlaD], R2B67_03680 [mlaD], R2B67_03685 [mlaD], R2B67_03690 [mlaD], R2B67_03695 [mlaD], R2B67_03700 [mlaD]) (relation type not given).
  Coelichelin/Fe-enterobactin is linked to the complex of fepB group (fepB, R2B67_32995 [fepB], R2B67_34185 [desE], R2B67_01210 [fagD], R2B67_05615 [fagD], R2B67_06630 [fagD], R2B67_08550 [fagD], R2B67_15275 [fagD], R2B67_26990 [fagD], R2B67_33855 [fagD], R2B67_34115 [fagD], R2B67_34565 [fagD], R2B67_34875 [fagD]) + fhuB group (fhuB, R2B67_01245 [fepD], R2B67_05610 [fepD], R2B67_06625 [fepD], R2B67_08565 [fepD], R2B67_14280 [fepD], R2B67_15260 [fepD], R2B67_33005 [fepD], R2B67_33870 [fepD], R2B67_34120 [fepD], R2B67_34550 [fepD]) + R2B67_05600 [fepC] group (R2B67_05600 [fepC], R2B67_08555 [fepC], R2B67_15270 [fepC], R2B67_29580 [fepC], R2B67_33860 [fepC], R2B67_34130 [fepC], R2B67_34560 [fepC], R2B67_34880 [fepC]) + R2B67_01240 [fepG] group (R2B67_01240 [fepG], R2B67_05605 [fepG], R2B67_06620 [fepG], R2B67_08560 [fepG], R2B67_14275 [fepG], R2B67_15265 [fepG], R2B67_33010 [fepG], R2B67_33865 [fepG], R2B67_34125 [fepG], R2B67_34555 [fepG]) (relation type not given).
  Fe(III)hydroxamate is linked to the complex of R2B67_01730 [fhuD]/R2B67_15325 [fhuD] + R2B67_01735 [fhuB]/R2B67_15330 [fhuB] + R2B67_01725 [fhuC]/R2B67_15320 [fhuC] (relation type not given).
  D-Glucose/D-Mannose is linked to ugpC/R2B67_30075 [msmX] (relation type not given).
  Adenosine/Inosine/Uridine is linked to the complex of R2B67_12565 [bmpA] + R2B67_12550 [nupC] + R2B67_12560 [nupA] + R2B67_12555 [nupB] (relation type not given).
  Zinc cation is linked to the complex of R2B67_25670 [znuC] + R2B67_25665 [znuB] + R2B67_25675 [znuA] (relation type not given).
  D-Xylose is linked to the complex of R2B67_06145 [xylG] + R2B67_06140 [xylH] + R2B67_06150 [xylF] (relation type not given).
  AI-2/D-Ribose/D-Xylose is linked to the complex of R2B67_04025 [rbsA]/R2B67_04125 [rbsA] + R2B67_04120 [rbsC] + R2B67_04020 [rbsB]/R2B67_04115 [rbsB] (relation type not given).
  D-Galactofuranose is linked to the complex of R2B67_34055 [ytfQ] + R2B67_34060 [ytfR] + R2B67_34065 [ytfT]/R2B67_34070 [ytfT] (relation type not given).
  Cobalt ion is linked to the complex of cbiQ + R2B67_21655 [cbiM] + R2B67_21665 [cbiO] (relation type not given).
  Nickel is linked to the complex of cbiQ + R2B67_21655 [cbiM] + R2B67_21665 [cbiO] (relation type not given).
  Biotin is linked to R2B67_25120 [bioY] (relation type not given).
  Biotin is linked to the complex of R2B67_26840 [ecfT]/R2B67_34725 [ecfT] + R2B67_25120 [bioY] (relation type not given).

Genes:
  R2B67_14060: ABC transporter substrate-binding protein [K15551]
  R2B67_14065: ABC transporter permease [K15552]
  R2B67_14055: ABC transporter ATP-binding protein [K10831; EC 7.6.2.7]
  R2B67_03555: ABC transporter substrate-binding protein [K15553]
  R2B67_03570: NrtA/SsuA/CpmA family ABC transporter substrate-binding protein [K15553]
  R2B67_05290: ABC transporter substrate-binding protein [K15553]
  R2B67_05575: aliphatic sulfonate ABC transporter substrate-binding protein [K15553]
  R2B67_32555: ABC transporter substrate-binding protein [K15553]
  R2B67_03565: ABC transporter permease [K15554]
  R2B67_05285: ABC transporter permease [K15554]
  R2B67_05585: ABC transporter permease [K15554]
  R2B67_32565: ABC transporter permease [K15554]
  R2B67_03560: ABC transporter ATP-binding protein [K15555; EC 7.6.2.14]
  R2B67_05280: ABC transporter ATP-binding protein [K15555; EC 7.6.2.14]
  R2B67_05580: ABC transporter ATP-binding protein [K15555; EC 7.6.2.14]
  R2B67_32560: ABC transporter ATP-binding protein [K15555; EC 7.6.2.14]
  modA (R2B67_18795): molybdate ABC transporter substrate-binding protein [K02020]
  R2B67_18790: ABC transporter permease [K02017; EC 7.3.2.5]
  R2B67_08095: thiamine ABC transporter substrate-binding protein [K02064]
  R2B67_08090: iron ABC transporter permease [K02063]
  R2B67_08085: ABC transporter ATP-binding protein [K02062; EC 7.6.2.15]
  R2B67_07990: spermidine/putrescine ABC transporter substrate-binding protein [K11069]
  R2B67_08030: spermidine/putrescine ABC transporter substrate-binding protein [K11069]
  R2B67_07975: ABC transporter permease [K11070]
  R2B67_07980: ABC transporter permease [K11071]
  R2B67_07985: ABC transporter ATP-binding protein [K11072; EC 7.6.2.11]
  R2B67_23660: 2-aminoethylphosphonate ABC transporter substrate-binding protein [K11081]
  R2B67_23655: ABC transporter permease [K11082]
  R2B67_23650: 2-aminoethylphosphonate ABC transporter permease subunit [K11083]
  R2B67_23645: ABC transporter ATP-binding protein [K11084]
  R2B67_03920: ABC transporter substrate-binding protein [K02002]
  R2B67_30610: ABC transporter permease/substrate binding protein [K02001]
  R2B67_03925: ABC transporter permease subunit [K02001]
  R2B67_03930: glycine betaine/L-proline ABC transporter ATP-binding protein [K02000; EC 7.6.2.9]
  R2B67_30605: glycine betaine/L-proline ABC transporter ATP-binding protein [K02000; EC 7.6.2.9]
  R2B67_01515: ABC transporter substrate-binding protein [K05845]
  R2B67_02955: ABC transporter substrate-binding protein [K05845]
  R2B67_20270: ABC transporter substrate-binding protein [K05845]
  R2B67_23140: glycine betaine ABC transporter substrate-binding protein [K05845]
  R2B67_01520: ABC transporter permease [K05846]
  R2B67_01525: ABC transporter permease [K05846]
  R2B67_02960: ABC transporter permease [K05846]
  R2B67_02965: ABC transporter permease [K05846]
  R2B67_20260: ABC transporter permease [K05846]
  R2B67_20265: ABC transporter permease [K05846]
  R2B67_23145: ABC transporter permease [K05846]
  R2B67_23155: ABC transporter permease [K05846]
  R2B67_01495: betaine/proline/choline family ABC transporter ATP-binding protein [K05847; EC 7.6.2.9]
  R2B67_02970: ABC transporter ATP-binding protein [K05847; EC 7.6.2.9]
  R2B67_20255: betaine/proline/choline family ABC transporter ATP-binding protein [K05847; EC 7.6.2.9]
  R2B67_23150: betaine/proline/choline family ABC transporter ATP-binding protein [K05847; EC 7.6.2.9]
  ugpC (R2B67_15890): sn-glycerol-3-phosphate ABC transporter ATP-binding protein UgpC [K10112; EC 7.5.2.-]
  R2B67_30075: ABC transporter ATP-binding protein [K10112; EC 7.5.2.-]
  R2B67_27380: extracellular solute-binding protein [K15770]
  R2B67_27385: sugar ABC transporter permease [K15771]
  R2B67_27390: carbohydrate ABC transporter permease [K15772]
  R2B67_34630: sugar ABC transporter substrate-binding protein [K10227]
  R2B67_34635: sugar ABC transporter permease [K10228]
  R2B67_34640: carbohydrate ABC transporter permease [K10229]
  R2B67_22880: ABC transporter substrate-binding protein [K10232]
  R2B67_22875: sugar ABC transporter permease [K10233]
  R2B67_22870: carbohydrate ABC transporter permease [K10234]
  ngcE (R2B67_06170): N-acetylglucosamine/diacetylchitobiose ABC transporter substrate-binding protein [K10200]
  R2B67_06165: sugar ABC transporter permease [K10201]
  R2B67_06160: carbohydrate ABC transporter permease [K10202]
  R2B67_15540: extracellular solute-binding protein [K10240]
  R2B67_23860: extracellular solute-binding protein [K10240]
  R2B67_15545: sugar ABC transporter permease [K10241]
  R2B67_23865: sugar ABC transporter permease [K10241]
  R2B67_15550: carbohydrate ABC transporter permease [K10242]
  R2B67_23870: carbohydrate ABC transporter permease [K10242]
  R2B67_02205: extracellular solute-binding protein [K17329]
  R2B67_05155: extracellular solute-binding protein [K17329]
  R2B67_10385: sugar ABC transporter substrate-binding protein [K17329]
  R2B67_23035: extracellular solute-binding protein [K17329]
  R2B67_05160: sugar ABC transporter permease [K17330]
  R2B67_10380: sugar ABC transporter permease [K17330]
  R2B67_23040: sugar ABC transporter permease [K17330]
  R2B67_05165: carbohydrate ABC transporter permease [K17331]
  R2B67_10375: carbohydrate ABC transporter permease [K17331]
  R2B67_23045: carbohydrate ABC transporter permease [K17331]
  R2B67_03675: MlaD family protein [K02067]
  R2B67_03680: MCE family protein [K02067]
  R2B67_03685: MCE family protein [K02067]
  R2B67_03690: MCE family protein [K02067]
  R2B67_03695: MCE family protein [K02067]
  R2B67_03700: MCE family protein [K02067]
  R2B67_03705: ABC transporter permease [K02066]
  R2B67_03710: ABC transporter permease [K02066]
  R2B67_03715: ATP-binding cassette domain-containing protein [K02065]
  R2B67_12565: BMP family ABC transporter substrate-binding protein [K07335]
  R2B67_12555: ABC transporter permease [K23535]
  R2B67_12550: ABC transporter permease [K23536]
  R2B67_12560: ABC transporter ATP-binding protein [K23537]
  R2B67_04020: substrate-binding domain-containing protein [K10439]
  R2B67_04115: substrate-binding domain-containing protein [K10439]
  R2B67_04120: ABC transporter permease [K10440]
  R2B67_04025: sugar ABC transporter ATP-binding protein [K10441; EC 7.5.2.7]
  R2B67_04125: sugar ABC transporter ATP-binding protein [K10441; EC 7.5.2.7]
  rbsD (R2B67_04010): D-ribose pyranase [K06726; EC 5.4.99.62]
  R2B67_34055: ABC transporter substrate-binding protein [K23508]
  R2B67_34065: ABC transporter permease [K23509]
  R2B67_34070: ABC transporter permease [K23509]
  R2B67_34060: sugar ABC transporter ATP-binding protein [K10820; EC 7.5.2.9]
  R2B67_06150: sugar ABC transporter substrate-binding protein [K10543]
  R2B67_06140: sugar ABC transporter permease [K10544]
  R2B67_06145: ATP-binding cassette domain-containing protein [K10545; EC 7.5.2.10]
  pstS (R2B67_16430): phosphate ABC transporter substrate-binding protein PstS [K02040]
  R2B67_19335: substrate-binding domain-containing protein [K02040]
  pstC (R2B67_16435): phosphate ABC transporter permease subunit PstC [K02037]
  pstA (R2B67_16440): phosphate ABC transporter permease PstA [K02038]
  pstB (R2B67_16445): phosphate ABC transporter ATP-binding protein PstB [K02036; EC 7.3.2.1]
  R2B67_04885: glutamate ABC transporter substrate-binding protein [K10005]
  R2B67_06505: transporter substrate-binding domain-containing protein [K10005]
  R2B67_07465: glutamate ABC transporter substrate-binding protein [K10005]
  R2B67_04880: amino acid ABC transporter permease [K10006]
  R2B67_07470: amino acid ABC transporter permease [K10006]
  R2B67_04875: amino acid ABC transporter permease [K10007]
  R2B67_07475: amino acid ABC transporter permease [K10007]
  R2B67_04890: amino acid ABC transporter ATP-binding protein [K10008; EC 7.4.2.1]
  R2B67_07460: amino acid ABC transporter ATP-binding protein [K10008; EC 7.4.2.1]
  R2B67_14465: ABC transporter substrate-binding protein [K01999]
  R2B67_28610: branched-chain amino acid ABC transporter substrate-binding protein [K01999]
  R2B67_04565: branched-chain amino acid ABC transporter permease [K01997]
  R2B67_28605: branched-chain amino acid ABC transporter permease [K01997]
  R2B67_04560: branched-chain amino acid ABC transporter permease [K01998]
  R2B67_28600: branched-chain amino acid ABC transporter permease [K01998]
  R2B67_04570: ABC transporter ATP-binding protein [K01995]
  R2B67_28595: ABC transporter ATP-binding protein [K01995]
  R2B67_04575: ABC transporter ATP-binding protein [K01996]
  R2B67_28590: ABC transporter ATP-binding protein [K01996]
  R2B67_30895: MetQ/NlpA family ABC transporter substrate-binding protein [K02073]
  R2B67_30890: methionine ABC transporter permease [K02072]
  R2B67_30885: ATP-binding cassette domain-containing protein [K02071]
  R2B67_30115: substrate-binding domain-containing protein [K11959]
  urtA (R2B67_30125): urea ABC transporter substrate-binding protein [K11959]
  urtB (R2B67_30130): urea ABC transporter permease subunit UrtB [K11960]
  urtC (R2B67_30135): urea ABC transporter permease subunit UrtC [K11961]
  urtD (R2B67_30140): urea ABC transporter ATP-binding protein UrtD [K11962]
  urtE (R2B67_30145): urea ABC transporter ATP-binding subunit UrtE [K11963]
  R2B67_11125: ABC transporter substrate-binding protein [K15580]
  R2B67_11120: ABC transporter permease [K15581]
  R2B67_11115: ABC transporter permease [K15582]
  R2B67_11110: ABC transporter ATP-binding protein [K15583]
  R2B67_11105: dipeptide ABC transporter ATP-binding protein [K10823]
  fepB (R2B67_14285): Fe2+-enterobactin ABC transporter substrate-binding protein [K23185]
  R2B67_32995: ABC transporter substrate-binding protein [K23185]
  R2B67_34185: ABC transporter substrate-binding protein [K25287]
  R2B67_01210: ABC transporter substrate-binding protein [K25286]
  R2B67_05615: iron-siderophore ABC transporter substrate-binding protein [K25286]
  R2B67_06630: iron-siderophore ABC transporter substrate-binding protein [K25286]
  R2B67_08550: iron-siderophore ABC transporter substrate-binding protein [K25286]
  R2B67_15275: iron-siderophore ABC transporter substrate-binding protein [K25286]
  R2B67_26990: iron-siderophore ABC transporter substrate-binding protein [K25286]
  R2B67_33855: ABC transporter substrate-binding protein [K25286]
  R2B67_34115: iron-siderophore ABC transporter substrate-binding protein [K25286]
  R2B67_34565: iron-siderophore ABC transporter substrate-binding protein [K25286]
  R2B67_34875: ABC transporter substrate-binding protein [K25286]
  R2B67_01245: iron chelate uptake ABC transporter family permease subunit [K23186]
  R2B67_05610: iron chelate uptake ABC transporter family permease subunit [K23186]
  R2B67_06625: iron chelate uptake ABC transporter family permease subunit [K23186]
  R2B67_08565: iron chelate uptake ABC transporter family permease subunit [K23186]
  R2B67_14280: iron ABC transporter permease [K23186]
  R2B67_15260: iron ABC transporter permease [K23186]
  R2B67_33005: iron chelate uptake ABC transporter family permease subunit [K23186]
  R2B67_33870: iron ABC transporter permease [K23186]
  R2B67_34120: iron ABC transporter permease [K23186]
  R2B67_34550: iron ABC transporter permease [K23186]
  fhuB (R2B67_34845): Fe(3+)-hydroxamate ABC transporter permease FhuB [K23186]
  R2B67_01240: iron chelate uptake ABC transporter family permease subunit [K23187]
  R2B67_05605: iron chelate uptake ABC transporter family permease subunit [K23187]
  R2B67_06620: iron chelate uptake ABC transporter family permease subunit [K23187]
  R2B67_08560: iron chelate uptake ABC transporter family permease subunit [K23187]
  R2B67_14275: iron chelate uptake ABC transporter family permease subunit [K23187]
  R2B67_15265: iron ABC transporter permease [K23187]
  R2B67_33010: iron chelate uptake ABC transporter family permease subunit [K23187]
  R2B67_33865: iron ABC transporter permease [K23187]
  R2B67_34125: iron chelate uptake ABC transporter family permease subunit [K23187]
  R2B67_34555: iron chelate uptake ABC transporter family permease subunit [K23187]
  R2B67_05600: ABC transporter ATP-binding protein [K23188; EC 7.2.2.17, 7.2.2.-]
  R2B67_08555: ABC transporter ATP-binding protein [K23188; EC 7.2.2.17, 7.2.2.-]
  R2B67_15270: ABC transporter ATP-binding protein [K23188; EC 7.2.2.17, 7.2.2.-]
  R2B67_29580: ABC transporter ATP-binding protein [K23188; EC 7.2.2.17, 7.2.2.-]
  R2B67_33860: ABC transporter ATP-binding protein [K23188; EC 7.2.2.17, 7.2.2.-]
  R2B67_34130: ABC transporter ATP-binding protein [K23188; EC 7.2.2.17, 7.2.2.-]
  R2B67_34560: ABC transporter ATP-binding protein [K23188; EC 7.2.2.17, 7.2.2.-]
  R2B67_34880: ABC transporter ATP-binding protein [K23188; EC 7.2.2.17, 7.2.2.-]
  R2B67_01730: iron-siderophore ABC transporter substrate-binding protein [K23227]
  R2B67_15325: iron-siderophore ABC transporter substrate-binding protein [K23227]
  R2B67_01735: iron ABC transporter permease [K23228]
  R2B67_15330: iron ABC transporter permease [K23228]
  R2B67_01725: ABC transporter ATP-binding protein [K10829; EC 7.2.2.16]
  R2B67_15320: ABC transporter ATP-binding protein [K10829; EC 7.2.2.16]
  R2B67_25675: metal ABC transporter substrate-binding protein [K09815]
  R2B67_25665: metal ABC transporter permease [K09816]
  R2B67_25670: metal ABC transporter ATP-binding protein [K09817; EC 7.2.2.20]
  R2B67_21655: energy-coupling factor ABC transporter permease [K02007]
  cbiQ (R2B67_21660): cobalt ECF transporter T component CbiQ [K02008]
  R2B67_21665: ABC transporter ATP-binding protein [K02006]
  R2B67_25120: biotin transporter BioY [K03523]
  R2B67_26840: energy-coupling factor transporter transmembrane protein EcfT [K16785]
  R2B67_34725: energy-coupling factor transporter transmembrane component T [K16785]
  R2B67_03345: ABC transporter permease [K09692]
  R2B67_22815: ABC transporter permease [K09692]
  R2B67_03340: ABC transporter ATP-binding protein [K09693; EC 7.5.2.4]
  R2B67_22810: ABC transporter ATP-binding protein [K09693; EC 7.5.2.4]
  R2B67_05030: ABC transporter permease [K09813]
  R2B67_05025: ABC transporter ATP-binding protein [K09814; EC 7.6.2.-]
  R2B67_27205: ABC transporter permease [K18233]
  R2B67_27210: ATP-binding cassette domain-containing protein [K18232]
  ftsX (R2B67_22920): permease-like cell division protein FtsX [K09811]
  ftsE (R2B67_22915): cell division ATP-binding protein FtsE [K09812]
  R2B67_06600: ABC transporter ATP-binding protein [K14698; EC 7.-.-.-]
  R2B67_32930: ABC transporter ATP-binding protein [K14698; EC 7.-.-.-]
  R2B67_32925: ABC transporter ATP-binding protein [K14699; EC 7.-.-.-]
  R2B67_24710: ABC transporter ATP-binding protein [K18887]
  R2B67_26065: ABC transporter ATP-binding protein [K18887]
  R2B67_24715: ABC transporter ATP-binding protein [K18888]
  R2B67_26060: ABC transporter ATP-binding protein [K18888]
  R2B67_01620: ABC transporter ATP-binding protein [K16012]
  R2B67_01625: ABC transporter ATP-binding protein [K16013]
  cydD (R2B67_17625): thiol reductant ABC exporter subunit CydD [K16014]
